Protoporphyrin-IX biosynthesis in Marinobacter vulgaris

Class: Porphyrin-containing compound metabolism. Proteins placed by automatic annotation (unreviewed entries).

Sub-pathway: 5-aminolevulinate from L-glutamyl-tRNA(Glu)
Step 1 of 2: glutamyl-tRNA reductase (EC 1.2.1.70). Genes: hemA (DIT71_11895, A0A2V3ZJ26)
  (S)-4-amino-5-oxopentanoate + tRNA(Glu) + NADP(+) = L-glutamyl-tRNA(Glu) + NADPH + H(+) [RHEA:12344]
Step 2 of 2: glutamate-1-semialdehyde 2,1-aminomutase (EC 5.4.3.8). Genes: hemL (DIT71_16835, A0A2V3ZGP0)
  (S)-4-amino-5-oxopentanoate = 5-aminolevulinate [RHEA:14265]

Sub-pathway: coproporphyrinogen-III from 5-aminolevulinate
Step 1 of 4: porphobilinogen synthase (EC 4.2.1.24). Genes: DIT71_00855 (A0A2V3ZPE1)
  2 5-aminolevulinate = porphobilinogen + 2 H2O + H(+) [RHEA:24064]
Step 2 of 4: hydroxymethylbilane synthase (EC 2.5.1.61). Genes: hemC (DIT71_03470, A0A2V4A145)
  4 porphobilinogen + H2O = hydroxymethylbilane + 4 NH4(+) [RHEA:13185]
Step 3 of 4: uroporphyrinogen-III synthase (EC 4.2.1.75). Genes: DIT71_03475 (A0A2V3ZLK9)
  hydroxymethylbilane = uroporphyrinogen III + H2O [RHEA:18965]
Step 4 of 4: uroporphyrinogen decarboxylase (EC 4.1.1.37). Genes: hemE (DIT71_15750, A0A2V3ZJU7)
  uroporphyrinogen III + 4 H(+) = coproporphyrinogen III + 4 CO2 [RHEA:19865]

Sub-pathway: protoporphyrinogen-IX from coproporphyrinogen-III (AdoMet route)
Step 1 of 1: coproporphyrinogen dehydrogenase (EC 1.3.98.3). Genes: hemN (DIT71_02700, A0A2V3ZQX7)
  coproporphyrinogen III + 2 S-adenosyl-L-methionine = protoporphyrinogen IX + 2 5'-deoxyadenosine + 2 L-methionine + 2 CO2 [RHEA:15425]

Sub-pathway: protoporphyrinogen-IX from coproporphyrinogen-III (O2 route)
Step 1 of 1: coproporphyrinogen oxidase (EC 1.3.3.3). Genes: hemF (DIT71_05470, A0A2V3ZR06)
  coproporphyrinogen III + O2 + 2 H(+) = protoporphyrinogen IX + 2 CO2 + 2 H2O [RHEA:18257]

Sub-pathway: protoporphyrin-IX from protoporphyrinogen-IX
Step 1 of 1. Genes: hemJ (DIT71_16850, A0A2V3ZUL0)
  protoporphyrinogen IX + 3 A = protoporphyrin IX + 3 AH2 [RHEA:62000]
